Pathway: Ubiquitin mediated proteolysis - Cutaneotrichosporon cavernicola
KEGG pathway ccac04120
Organism: Cutaneotrichosporon cavernicola (Eukaryotes > Fungi > Basidiomycetes > Tremellomycetes)
Projected from a reference pathway through KEGG orthologs, so not all of it need apply to this organism.
Class: Genetic Information Processing > Folding, sorting and degradation

Protein ubiquitination plays an important role in eukaryotic cellular processes. It mainly functions as a signal for 26S proteasome dependent protein degradation. The addition of ubiquitin to proteins being degraded is performed by a reaction cascade consisting of three enzymes, named E1 (ubiquitin activating enzyme), E2 (ubiquitin conjugating enzyme), and E3 (ubiquitin ligase). Each E3 has specificity to its substrate, or proteins to be targeted by ubiquitination. Many E3s are discovered in eukaryotes and they are classified into four types: HECT type, U-box type, single RING-finger type, and multi-subunit RING-finger type. Multi-subunit RING-finger E3s are exemplified by cullin-Rbx E3s and APC/C. They consist of a RING-finger-containing subunit (RBX1 or RBX2) that functions to bind E2s, a scaffold-like cullin molecule, adaptor proteins, and a target recognizing subunit that binds substrates.

Genes:
* UBI4 (CcaHIS019_0702370): uncharacterized protein [K08770]
* CcaverHIS019_0701250 (CcaHIS019_0701250): uncharacterized protein [K02927]
* ubi3 (CcaHIS019_0111950): uncharacterized protein [K02977]
* UBA1 (CcaHIS019_0602440): uncharacterized protein [K03178; EC 6.2.1.45]
* AOS1 (CcaHIS019_0209870): uncharacterized protein [K10684; EC 6.2.1.45]
* UBA2 (CcaHIS019_0506580): uncharacterized protein [K10685; EC 6.2.1.45]
* uba3 (CcaHIS019_0200870): uncharacterized protein [K10686; EC 6.2.1.64]
* UBC2 (CcaHIS019_0109330): uncharacterized protein [K10573; EC 2.3.2.23]
* ubc15 (CcaHIS019_0700660): uncharacterized protein [K10575; EC 2.3.2.23]
* ubc7 (CcaHIS019_0302760): uncharacterized protein [K04555; EC 2.3.2.23]
* ubc8 (CcaHIS019_0406750): uncharacterized protein [K10576; EC 2.3.2.23]
* hus5 (CcaHIS019_0501340): uncharacterized protein [K10577]
* UBC6 (CcaHIS019_0409720): uncharacterized protein [K04554; EC 2.3.2.23]
* ubc1 (CcaHIS019_0703920): uncharacterized protein [K04649; EC 2.3.2.23]
* UBC12 (CcaHIS019_0608220): uncharacterized protein [K10579; EC 2.3.2.34]
* CcaverHIS019_0500860 (CcaHIS019_0500860): uncharacterized protein [K10581; EC 2.3.2.24]
* CcaverHIS019_0311430 (CcaHIS019_0311430): uncharacterized protein [K10583; EC 2.3.2.23]
* CcaverHIS019_0210930 (CcaHIS019_0210930): uncharacterized protein [K10688; EC 2.3.2.23, 2.3.2.25]
* HUL5 (CcaHIS019_0406450): uncharacterized protein [K10589; EC 2.3.2.26]
* UFD4 (CcaHIS019_0702060): uncharacterized protein [K10590; EC 2.3.2.26]
* hulA (CcaHIS019_0102950): uncharacterized protein [K10591; EC 2.3.2.26]
* TOM1 (CcaHIS019_0403600): uncharacterized protein [K10592; EC 2.3.2.26]
* UFD2 (CcaHIS019_0509610): uncharacterized protein [K10597; EC 2.3.2.27]
* cyp8 (CcaHIS019_0607750): uncharacterized protein [K10598; EC 5.2.1.8]
* CcaverHIS019_0401670 (CcaHIS019_0401670): uncharacterized protein [K10599; EC 2.3.2.27]
* pli1 (CcaHIS019_0603350): uncharacterized protein [K04706; EC 2.3.2.-]
* HRD1 (CcaHIS019_0301820): uncharacterized protein [K10601; EC 2.3.2.27]
* HRT1 (CcaHIS019_0203440): uncharacterized protein [K03868; EC 2.3.2.32]
* CDC53 (CcaHIS019_0510600): uncharacterized protein [K03347]
* sconC (CcaHIS019_0411790): uncharacterized protein [K03094]
* CcaverHIS019_0311150 (CcaHIS019_0311150): uncharacterized protein [K03362]
* CcaverHIS019_0604130 (CcaHIS019_0604130): uncharacterized protein [K03361]
* CDC4 (CcaHIS019_0107700): uncharacterized protein [K03361]
* sconB (CcaHIS019_0704830): uncharacterized protein [K10259]
* GRR1 (CcaHIS019_0603780): uncharacterized protein [K03360]
* ELC1 (CcaHIS019_0508380): uncharacterized protein [K03872]
* CcaverHIS019_0411120 (CcaHIS019_0411120): uncharacterized protein [K03869]
* CcaverHIS019_0410690 (CcaHIS019_0410690): uncharacterized protein [K10609]
* CcaverHIS019_0100900 (CcaHIS019_0100900): uncharacterized protein [K10610]
* APC11 (CcaHIS019_0304630): uncharacterized protein [K03358]
* CcaverHIS019_0403700 (CcaHIS019_0403700): uncharacterized protein [K03349]
* slp1 (CcaHIS019_0302060): uncharacterized protein [K03363]
* CDH1 (CcaHIS019_0203340): uncharacterized protein [K03364]
* APC1 (CcaHIS019_0308490): uncharacterized protein [K03348]
* CDC27 (CcaHIS019_0701170): uncharacterized protein [K03350]
* CcaverHIS019_0702440 (CcaHIS019_0702440): uncharacterized protein [K03351]
* CcaverHIS019_0306500 (CcaHIS019_0306500): uncharacterized protein [K03352]
* cut9 (CcaHIS019_0104420): uncharacterized protein [K03353]
* cut23 (CcaHIS019_0704020): uncharacterized protein [K03355]
* CcaverHIS019_0503310 (CcaHIS019_0503310): uncharacterized protein [K03357]
